Prephenate biosynthesis in Emticicia agri

Class: Metabolic intermediate biosynthesis. Proteins placed by automatic annotation (unreviewed entries).

Sub-pathway: prephenate from chorismate
Step 1 of 1: chorismate mutase (EC 5.4.99.5); prephenate dehydratase (EC 4.2.1.51). Genes: pheA (EWM59_08115, A0A4Q5M1P1)
  chorismate = prephenate [RHEA:13897]
  prephenate + H(+) = 3-phenylpyruvate + CO2 + H2O [RHEA:21648]
